Organism: Pisum sativum
Source: MapMan bin assignment (PLAZA 5.0)

Genes assigned to this bin (8):
Psat6g117840, Psat6g104400, Psat6g063280, Psat3g056120, Psat1g075840, Psat3g189120, Psat3g138480, Psat6g210080

MapMan bin: Multi-process regulation > Rop-GTPase regulatory system > ROP GTPase effector activities > GTPase effector (RIC)
Identifier: 27.4.5.2
Parent bin: Multi-process regulation > Rop-GTPase regulatory system > ROP GTPase effector activities
